galactose degradation I (Leloir pathway)

Organism: Streptococcus pneumoniae D39
Source: SPNE373153Cyc 17.0 (computationally predicted pathway/genome database)

Steps:
1. β-D-galactose => α-D-galactose (EC 5.1.3.3; ALDOSE1EPIM-RXN)
   enzyme: aldose 1-epimerase, encoded by galM (SPD_0071); located in cytoplasm
2. α-D-galactose + ATP => H+ + α-D-galactose 1-phosphate + ADP (EC 2.7.1.6; GALACTOKIN-RXN)
   enzyme: galactokinase, encoded by galK (SPD_1634); located in cytoplasm
3. UDP-D-glucose + α-D-galactose 1-phosphate => UDP-α-D-galactose + α-D-glucose 1-phosphate (EC 2.7.7.12; GALACTURIDYLYLTRANS-RXN)
   enzyme: galactose-1-phosphate uridylyltransferase, encoded by galT-2 (SPD_1633), galT-1 (SPD_1613); located in cytoplasm
4. α-D-glucose 1-phosphate => β-D-glucose 1-phosphate (RXN-10639; spontaneous)
5. β-D-glucose 1-phosphate => β-D-glucose 6-phosphate (EC 5.4.2.6; BETA-PHOSPHOGLUCOMUTASE-RXN)
   no enzyme is linked to this step in the database
   follows step 3
6. UDP-α-D-galactose => UDP-D-glucose (EC 5.1.3.2; UDPGLUCEPIM-RXN)
   enzyme: UDP-glucose 4-epimerase, encoded by galE-1 (SPD_1432), galE-2 (SPD_1612); located in cytoplasm
   follows step 3

Genes (6): galM, galK, galT-2, galT-1, galE-1, galE-2

Identifier: PWY-6317
Synonyms: Leloir pathway
Pathway class: Galactose Degradation
Evidence: computational
